One subsystem of EMBL GEMs Streptomyces autolyticus CGMCC0516, a genome-scale metabolic model of Streptomyces autolyticus CGMCC0516: 7 reactions and 8 genes.
The model file names no subsystems; reactions are grouped by the subsystem or pathway that their identifiers have in BiGG, VMH, KEGG or MetaCyc, so a group may be only a fragment of its pathway.

1. Malate synthase, EC 2.3.3.9
   Acetyl-CoA + Glyoxylate + H2O → CoA + H+ + L-Malate  (cytosol)
   Genes: WP_079259362.1

2. Malic enzyme (NAD), EC 1.1.1.39
   L-Malate + NAD+ → CO2 + NADH + Pyruvate  (cytosol)
   Genes: WP_069873194.1 or WP_079256071.1

3. Malic enzyme (NADP), EC 1.1.1.40
   L-Malate + NADP+ → CO2 + NADPH + Pyruvate  (cytosol)
   Genes: WP_069873194.1 or WP_079257850.1

4. Inorganic diphosphatase, EC 3.6.1.1
   H2O + Diphosphate → H+ + 2 Phosphate  (cytosol)
   Genes: WP_069860898.1 or WP_079257916.1

5. Inorganic triphosphatase, EC 3.6.1.25
   H2O + Inorganic triphosphate → H+ + Phosphate + Diphosphate  (cytosol)
   Genes: WP_079257916.1

6. Phosphoenolpyruvate carboxylase, EC 4.1.1.31
   CO2 + H2O + Phosphoenolpyruvate → H+ + Oxaloacetate + Phosphate  (cytosol)
   Genes: WP_079258733.1

7. Phosphoenolpyruvate carboxykinase, EC 4.1.1.49
   ATP + Oxaloacetate → ADP + CO2 + Phosphoenolpyruvate  (cytosol)
   Genes: WP_087684274.1

Genes: WP_079259362.1, WP_069873194.1, WP_079256071.1, WP_079257850.1, WP_069860898.1, WP_079257916.1, WP_079258733.1, WP_087684274.1

Subsystem: Anaplerotic Reactions